Protein homeostasis > proteolysis > metallopeptidase activities > M48 families > zinc metalloprotease (PGM48)
Setaria viridis, MapMan bin assignment (PLAZA 5.0)

Identifier: 19.4.5.5.1
Parent bin: Protein homeostasis > proteolysis > metallopeptidase activities > M48 families

Genes assigned to this bin (1):
- Sevir.5G064900
